Protoheme biosynthesis in Serinicoccus hydrothermalis

Class: Porphyrin-containing compound metabolism. Proteins placed by automatic annotation (unreviewed entries).

Member: coproporphyrinogen III oxidase (coproporphyrin-forming) (EC 1.3.3.15). Genes: SGUI_0520 (A0A1B1N919)
  coproporphyrinogen III + 3 O2 = coproporphyrin III + 3 H2O2 [RHEA:43436]
Member: coproporphyrin ferrochelatase (EC 4.99.1.9). Genes: cpfC (SGUI_0592, A0A1B1N998)
  Fe-coproporphyrin III + 2 H(+) = coproporphyrin III + Fe(2+) [RHEA:49572]
